Metabolic network rhea_THEAS of Thermanaerovibrio acidaminovorans (strain ATCC 49978 / DSM 6589 / Su883) (Selenomonas acidaminovorans): one group of reactions.

- NAD(P)H-hydrate epimerase: (6S)-NADHX <=> (6R)-NADHX [generic compartment 1]. Genes: Taci_0976
- NAD(P)H-hydrate epimerase: (6S)-NADPHX <=> (6R)-NADPHX [generic compartment 1]. Genes: Taci_0976

Group: Isomerases: racemases and epimerases (EC 5.1)
